Organism: Psychroflexus sediminis. Proteins placed by automatic annotation (unreviewed entries).

Sub-pathway: IMP from hypoxanthine
Step 1 of 1: hypoxanthine phosphoribosyltransferase (EC 2.4.2.8). Genes: SAMN04488027_103115 (A0A1G7V6Q3)
  GMP + diphosphate = guanine + 5-phospho-alpha-D-ribose 1-diphosphate [RHEA:25424]
  IMP + diphosphate = hypoxanthine + 5-phospho-alpha-D-ribose 1-diphosphate [RHEA:17973]

Pathway: IMP biosynthesis via salvage pathway (purine metabolism) in Psychroflexus sediminis.
